Pathway: Pantothenate and CoA biosynthesis - Coprobacter fastidiosus
KEGG pathway cfas00770
Organism: Coprobacter fastidiosus (Prokaryotes > Bacteria > Bacteroidota > Coprobacter)
The steps and any description are KEGG's general ones. This genome's genes are matched to them by orthology.
Class: Metabolism > Metabolism of cofactors and vitamins

Coenzyme A biosynthesis, pantothenate => CoA (module M00120, complete in this genome):
(1) Pantothenate => D-4'-Phosphopantothenate. ATP + Pantothenate <=> ADP + D-4'-Phosphopantothenate (R03018, EC 2.7.1.33). Catalysed by type III pantothenate kinase: Cfast33896_25260.
(2) D-4'-Phosphopantothenate => (R)-4'-Phosphopantothenoyl-L-cysteine. CTP + D-4'-Phosphopantothenate + L-Cysteine <=> CMP + Diphosphate + (R)-4'-Phosphopantothenoyl-L-cysteine (R04231, EC 6.3.2.5). Catalysed by phosphopantothenoylcysteine decarboxylase / phosphopantothenate---cysteine ligase: coaBC (Cfast33896_08260).
(3) (R)-4'-Phosphopantothenoyl-L-cysteine => Pantetheine 4'-phosphate. (R)-4'-Phosphopantothenoyl-L-cysteine <=> Pantetheine 4'-phosphate + CO2 (R03269, EC 4.1.1.36). Catalysed by phosphopantothenoylcysteine decarboxylase / phosphopantothenate---cysteine ligase: coaBC.
(4) Pantetheine 4'-phosphate <=> Dephospho-CoA. ATP + Pantetheine 4'-phosphate <=> Diphosphate + Dephospho-CoA (R03035, EC 2.7.7.3). Catalysed by pantetheine-phosphate adenylyltransferase: coaD (Cfast33896_18680).
(5) Dephospho-CoA => CoA. ATP + Dephospho-CoA <=> ADP + CoA (R00130, EC 2.7.1.24). Catalysed by dephospho-CoA kinase: coaE (Cfast33896_05180).

Pantothenate biosynthesis, valine/L-aspartate => pantothenate (module M00119, partly present):
(1) L-Valine <=> 3-Methyl-2-oxobutanoic acid. L-Valine + 2-Oxoglutarate <=> 3-Methyl-2-oxobutanoic acid + L-Glutamate (R01214, EC 2.6.1.42). Catalysed by branched-chain amino acid aminotransferase: Cfast33896_23810.
(2) 3-Methyl-2-oxobutanoic acid => 2-Dehydropantoate. 5,10-Methylenetetrahydrofolate + 3-Methyl-2-oxobutanoic acid + H2O <=> Tetrahydrofolate + 2-Dehydropantoate (R01226, EC 2.1.2.11). Catalysed by 3-methyl-2-oxobutanoate hydroxymethyltransferase: panB (Cfast33896_19770).
(3) 2-Dehydropantoate <=> (R)-Pantoate. Reaction R02472. No gene is listed for this step.
(4) New starting compound: L-Aspartate => beta-Alanine. L-Aspartate <=> beta-Alanine + CO2 (R00489, EC 4.1.1.11). Catalysed by aspartate 1-decarboxylase: Cfast33896_08800.
(5) (R)-Pantoate + beta-Alanine => Pantothenate. ATP + (R)-Pantoate + beta-Alanine <=> AMP + Diphosphate + Pantothenate (R02473, EC 6.3.2.1). Catalysed by pantoate--beta-alanine ligase: panC (Cfast33896_08810).

Further reactions:
3-Aminopropanal => beta-Alanine. 3-Aminopropanal + NAD+ + H2O <=> beta-Alanine + NADH + H+ (R00904, EC 1.2.1.3). Catalysed by aldehyde dehydrogenase (NAD+): Cfast33896_26130.
Acyl-carrier protein => Pantetheine 4'-phosphate + Apo-[acyl-carrier protein]. Acyl-carrier protein + H2O <=> Pantetheine 4'-phosphate + Apo-[acyl-carrier protein] (R01623, EC 3.1.4.14). Catalysed by acyl carrier protein phosphodiesterase: Cfast33896_19710.
Pyruvate => (S)-2-Acetolactate. (S)-2-Acetolactate + CO2 <=> 2 Pyruvate (R00226, EC 2.2.1.6). Catalysed by acetolactate synthase I/II/III large subunit: ilvB_2 (Cfast33896_24130), ilvB_1 (Cfast33896_17310); acetolactate synthase I/III small subunit: ilvN (Cfast33896_24120).
(S)-2-Acetolactate => (R)-2,3-Dihydroxy-3-methylbutanoate. (R)-2,3-Dihydroxy-3-methylbutanoate + NADP+ <=> (S)-2-Acetolactate + NADPH + H+ (R04439, EC 1.1.1.86). Catalysed by ketol-acid reductoisomerase: ilvC (Cfast33896_24100).
(R)-2,3-Dihydroxy-3-methylbutanoate => 3-Methyl-2-oxobutanoic acid. (R)-2,3-Dihydroxy-3-methylbutanoate <=> 3-Methyl-2-oxobutanoic acid + H2O (R04441, EC 4.2.1.9). Catalysed by dihydroxy-acid dehydratase: ilvD (Cfast33896_24140).
Pantetheine => Pantetheine 4'-phosphate. ATP + Pantetheine <=> ADP + Pantetheine 4'-phosphate (R02971, EC 2.7.1.33). Catalysed by type III pantothenate kinase: Cfast33896_25260.
N-((R)-Pantothenoyl)-L-cysteine => (R)-4'-Phosphopantothenoyl-L-cysteine. ATP + N-((R)-Pantothenoyl)-L-cysteine <=> ADP + (R)-4'-Phosphopantothenoyl-L-cysteine (R04391, EC 2.7.1.33). Catalysed by type III pantothenate kinase: Cfast33896_25260.

Modules complete in this genome:
Valine/isoleucine biosynthesis, pyruvate => valine / 2-oxobutanoate => isoleucine (M00019)
Coenzyme A biosynthesis, pantothenate => CoA (M00120)
